LPS core biosynthesis in Brucella daejeonensis

Class: Bacterial outer membrane biogenesis. Proteins placed by automatic annotation (unreviewed entries).

Member: lipid IVA 3-deoxy-D-manno-octulosonic acid transferase (EC 2.4.99.12). Genes: FHS76_000960 (A0A7W9AV70)
  lipid IVA (E. coli) + CMP-3-deoxy-beta-D-manno-octulosonate = alpha-Kdo-(2->6)-lipid IVA (E. coli) + CMP + H(+) [RHEA:28066]
